Protoporphyrin-IX biosynthesis in Rhodophyticola porphyridii

Class: Porphyrin-containing compound metabolism. Proteins placed by automatic annotation (unreviewed entries).

Sub-pathway: 5-aminolevulinate from glycine
Step 1 of 1: 5-aminolevulinate synthase (EC 2.3.1.37). Genes: hemA (D9R08_10860, A0A3L9Y3S1), hemA (D9R08_08270, A0A3L9Y5L9)
  succinyl-CoA + glycine + H(+) = 5-aminolevulinate + CO2 + CoA [RHEA:12921]

Sub-pathway: coproporphyrinogen-III from 5-aminolevulinate
Step 1 of 4: porphobilinogen synthase (EC 4.2.1.24). Genes: hemB (D9R08_13845, A0A3L9Y645)
  2 5-aminolevulinate = porphobilinogen + 2 H2O + H(+) [RHEA:24064]
Step 2 of 4: hydroxymethylbilane synthase (EC 2.5.1.61). Genes: hemC (D9R08_01500, A0A3L9Y925)
  4 porphobilinogen + H2O = hydroxymethylbilane + 4 NH4(+) [RHEA:13185]
Step 4 of 4: uroporphyrinogen decarboxylase (EC 4.1.1.37). Genes: hemE (D9R08_01495, A0A3L9YCA3)
  uroporphyrinogen III + 4 H(+) = coproporphyrinogen III + 4 CO2 [RHEA:19865]

Sub-pathway: protoporphyrinogen-IX from coproporphyrinogen-III (AdoMet route)
Step 1 of 1: coproporphyrinogen dehydrogenase (EC 1.3.98.3). Genes: hemN (D9R08_17915, A0A3L9XWX1)
  coproporphyrinogen III + 2 S-adenosyl-L-methionine = protoporphyrinogen IX + 2 5'-deoxyadenosine + 2 L-methionine + 2 CO2 [RHEA:15425]

Sub-pathway: protoporphyrin-IX from protoporphyrinogen-IX
Step 1 of 1. Genes: hemJ (D9R08_08515, A0A3L9Y6B0)
  protoporphyrinogen IX + 3 A = protoporphyrin IX + 3 AH2 [RHEA:62000]
